Haecon_GEMv0.0 (haecon-GEM): Alanine, aspartate and glutamate metabolism
Organism: Haemonchus contortus
23 reactions and 14 genes.

1. L-glutamate:NAD+ oxidoreductase (deaminating) (MAR03802), EC 1.4.1.3
   AKG + 2 H+ + NADH + NH3 <=> glutamate + H2O + NAD+  (mitochondria)
   Genes: V3C99_009365
   Evidence: PMID 11254391, 3377777

2. L-glutamate:NADP+ oxidoreductase (deaminating) (MAR03804), EC 1.4.1.3
   AKG + 2 H+ + NADPH + NH3 <=> glutamate + H2O + NADP+  (mitochondria)
   Genes: V3C99_009365
   Evidence: PMID 11254391, 3377777

3. L-Aspartate:2-oxoglutarate aminotransferase (MAR03827), EC 2.6.1.1
   AKG + aspartate <=> glutamate + OAA  (mitochondria)
   Genes: V3C99_004410
   Evidence: PMID 3207426, 7499788, 7719646

4. L-Alanine:2-oxoglutarate aminotransferase (MAR04109), EC 2.6.1.2
   AKG + alanine <=> glutamate + pyruvate  (mitochondria)
   Genes: V3C99_005702
   Evidence: PMID 15663181, 2088925, 454616

5. 4-aminobutanoate:2-oxoglutarate aminotransferase (MAR04693), EC 2.6.1.19
   4-aminobutyrate + AKG <=> glutamate + succinate semialdehyde  (mitochondria)
   Genes: V3C99_008139

6. succinate-semialdehyde:NAD+ oxidoreductase (MAR04285), EC 1.2.1.24, 1.2.1.16
   H2O + NAD+ + succinate semialdehyde => 2 H+ + NADH + succinate  (mitochondria)
   Genes: V3C99_010943
   Evidence: PMID 3190233, 656447, 7616245, 7814412

7. Formation of 4-Hydroxy-Butyrate (MAR11565), EC 2.3.1.9
   H+ + NADH + succinate semialdehyde => NAD+ + 4-Hydroxy-Butyrate  (mitochondria)
   Evidence: PMID 9553943, 3126356

8. (S)-1-pyrroline-5-carboxylate:NAD+ oxidoreductase (MAR03822), EC 1.5.1.12
   1-pyrroline-5-carboxylate + 2 H2O + NAD+ => glutamate + H+ + NADH  (mitochondria)
   Genes: V3C99_012772

9. L-asparagine amidohydrolase (MAR03862), EC 3.4.19.5
   asparagine + H2O => aspartate + H+ + NH3  (mitochondria)
   Genes: V3C99_015056

10. 3-sulfino-L-alanine:2-oxoglutarate aminotransferase (MAR03865), EC 2.6.1.1, 2.6.1.7
   3-sulfinoalanine + AKG + H+ => 3-sulfinylpyruvic acid + glutamate  (mitochondria)
   Genes: V3C99_004410

11. glutathione:NADP+ oxidoreductase (MAR03870), EC 1.8.1.7
   GSSG + H+ + NADPH => 2 GSH + NADP+  (mitochondria)
   Genes: V3C99_004385
   Evidence: PMID 10708558, 10781871, 1154381, 12821209, 237922, 3003504, 31912, 4380255, 6170346, 8981046, 9621574

12. L-glutamine amidohydrolase (MAR03892), EC 3.5.1.2, 3.5.1.38
   glutamine + H2O => glutamate + H+ + NH3  (mitochondria)
   Genes: V3C99_013172
   Evidence: PMID 11015561, 11130979, 17267261, 6704422

13. glutathione:NADP+ oxidoreductase (MAR04118), EC 1.8.1.7
   GSSG + H+ + NADPH => 2 GSH + NADP+  (cytosol)
   Genes: V3C99_004385
   Evidence: PMID 10708558, 10781871, 1154381, 12821209, 237922, 3003504, 31912, 4380255, 6170346, 8981046, 9621574

14. L-tyrosine:2-oxoglutarate aminotransferase (MAR06780), EC 2.6.1.5, 2.6.1.57, 2.6.1.1
   AKG + tyrosine => 4-hydroxyphenylpyruvate + glutamate  (mitochondria)
   Genes: V3C99_004410 or V3C99_009466

15. MAR06970, EC 2.6.1.2
   (S)-2-aminobutanoate + AKG <=> 2-oxobutyrate + glutamate  (cytosol)
   Genes: V3C99_005702
   Evidence: PMID 6820415

16. L-Aspartate:2-oxoglutarate aminotransferase (MAR03829), EC 2.6.1.1
   AKG + aspartate <=> glutamate + OAA  (cytosol)
   Genes: V3C99_016521
   Evidence: PMID 3207426, 7499788, 7719646

17. L-Glutamate:ammonia ligase (ADP-forming) (MAR03890), EC 6.3.1.2
   ATP + glutamate + NH3 => ADP + glutamine + Pi  (cytosol)
   Genes: V3C99_010370
   Evidence: PMID 11080211, 1356223, 14583610, 16213501, 7595668, 8838581, 9053810

18. L-glutamine amidohydrolase (MAR09802), EC 3.5.1.2, 3.5.1.38
   glutamine + H2O => glutamate + H+ + NH3  (cytosol)
   Genes: V3C99_013172
   Evidence: PMID 11015561, 11130979, 17267261, 6704422

19. L-Alanine:2-oxoglutarate aminotransferase (MAR03899), EC 2.6.1.2
   AKG + alanine <=> glutamate + pyruvate  (cytosol)
   Genes: V3C99_005702
   Evidence: PMID 15663181, 2088925, 454616

20. L-glutamate 1-carboxy-lyase (4-aminobutanoate-forming) (MAR04690), EC 4.1.1.15
   glutamate + H+ => 4-aminobutyrate + CO2  (cytosol)
   Genes: V3C99_002357

21. L-aspartate:L-glutamine amido-ligase (AMP-forming) (MAR03903), EC 6.3.5.4
   aspartate + ATP + glutamine + H2O => AMP + asparagine + glutamate + H+ + PPi  (cytosol)
   Genes: V3C99_014990
   Evidence: PMID 4216348

22. L-asparagine amidohydrolase (MAR04172), EC 3.5.1.1, 3.5.1.38
   asparagine + H2O => aspartate + H+ + NH3  (cytosol)
   Genes: V3C99_015056
   Evidence: PMID 4311065, 4894450

23. alanine racemase (MAR07642)
   D-alanine <=> alanine  (cytosol)

Genes: V3C99_009365, V3C99_012772, V3C99_004410, V3C99_016521, V3C99_015056, V3C99_004385, V3C99_010370, V3C99_013172, V3C99_005702, V3C99_014990, V3C99_002357, V3C99_008139, V3C99_009466, V3C99_010943